microRNA family: miR-873-5p (seed GCAGGAA)
Species: Monodelphis domestica
Database: TargetScanHuman 8.0
Description: Members: mdo-miR-873-5p UGCAGGAACUUGUGAGUCUCC
Method: default predictions from seed matches in 3' UTRs; a lower score predicts stronger repression; sites lie in this species' sequence aligned to the human 3' UTR, and genes are matched by the human symbol

Cumulative weighted context++ score -0.4 or lower (16):
BCL7A BLTP1 BRSK2 DLG3 FGF17 GMFB LIN28A MED20 NDFIP1 NLRC5 NTNG1 PTBP1 RASSF4 STK40 TMEM254 WNT2B

Score from -0.4 to -0.2 (47):
- ARFGEF1 (ARF guanine nucleotide exchange factor 1)
- ATG12 (autophagy related 12)
- ATG9B (autophagy related 9B)
- C15orf41
- C16orf72
- CDK8 (cyclin dependent kinase 8)
- CELSR2 (cadherin EGF LAG seven-pass G-type receptor 2)
- CLMP (CXADR like cell adhesion molecule)
- CLPS (colipase)
- DNAH10OS
- DUSP16 (dual specificity phosphatase 16)
- EIF4H (eukaryotic translation initiation factor 4H)
- ELMOD1 (ELMO domain containing 1)
- FAM53C (family with sequence similarity 53 member C)
- GALNTL6 (polypeptide N-acetylgalactosaminyltransferase like 6)
- GDPD5 (glycerophosphodiester phosphodiesterase domain containing 5)
- HDGF (heparin binding growth factor)
- HNRNPK (heterogeneous nuclear ribonucleoprotein K)
- HOXD4 (homeobox D4)
- IST1 (IST1 factor associated with ESCRT-III)
- KIAA1671 (KIAA1671 ortholog)
- LMAN2 (lectin, mannose binding 2)
- MAX (MYC associated transcriptional regulator X)
- MIF4GD (MIF4G domain containing)
- MN1 (MN1 proto-oncogene, transcriptional regulator)
- MOG (myelin oligodendrocyte glycoprotein)
- NAA15 (N-alpha-acetyltransferase 15, NatA auxiliary subunit)
- NBR1 (NBR1 autophagy cargo receptor)
- NOVA1 (NOVA alternative splicing regulator 1)
- NPEPPS (aminopeptidase puromycin sensitive)
- NUDT8 (nudix hydrolase 8)
- NXF1 (nuclear RNA export factor 1)
- PCDH1 (protocadherin 1)
- PCDH17 (protocadherin 17)
- PDS5A (PDS5 cohesin associated factor A)
- PTPN11 (protein tyrosine phosphatase non-receptor type 11)
- RORA (RAR related orphan receptor A)
- SERTAD2 (SERTA domain containing 2)
- SH2D4B (SH2 domain containing 4B)
- SSBP2 (single stranded DNA binding protein 2)
- SUSD6 (sushi domain containing 6)
- SYT7 (synaptotagmin 7)
- TNRC6B (trinucleotide repeat containing adaptor 6B)
- TSPAN9 (tetraspanin 9)
- USP15 (ubiquitin specific peptidase 15)
- YWHAE (tyrosine 3-monooxygenase/tryptophan 5-monooxygenase activation protein epsilon)
- ZNF385D (zinc finger protein 385D)

Score weaker than -0.2, or not scored (102):
- AHSA2P (Putative activator of 90 kDa heat shock protein ATPase homolog 2)
- ALAD (aminolevulinate dehydratase)
- APPBP2 (amyloid beta precursor protein binding protein 2)
- ARID2 (AT-rich interaction domain 2)
- ATG7 (autophagy related 7)
- ATXN1 (ataxin 1)
- BCL9L (BCL9 like)
- C10orf76
- C15orf37
- CADM1 (cell adhesion molecule 1)
- CAMK1D (calcium/calmodulin dependent protein kinase ID)
- CCDC149 (coiled-coil domain containing 149)
- CCDC171 (coiled-coil domain containing 171)
- CELF1 (CUGBP Elav-like family member 1)
- CELF2 (CUGBP Elav-like family member 2)
- CFL1 (cofilin 1)
- CIC (capicua transcriptional repressor)
- CNTN2 (contactin 2)
- COG8 (component of oligomeric golgi complex 8)
- CREBRF (CREB3 regulatory factor)
- CREBZF (CREB/ATF bZIP transcription factor)
- CRISPLD1 (cysteine rich secretory protein LCCL domain containing 1)
- CTDSPL2 (CTD small phosphatase like 2)
- DOK4 (docking protein 4)
- DYNLL2 (dynein light chain LC8-type 2)
- DYRK1A (dual specificity tyrosine phosphorylation regulated kinase 1A)
- EED (embryonic ectoderm development)
- EPB41L1 (erythrocyte membrane protein band 4.1 like 1)
- EPHA7 (EPH receptor A7)
- FBXO42 (F-box protein 42)
- FTO (FTO alpha-ketoglutarate dependent dioxygenase)
- G3BP1 (G3BP stress granule assembly factor 1)
- GATAD2B (GATA zinc finger domain containing 2B)
- GDNF (glial cell derived neurotrophic factor)
- GPR180 (G protein-coupled receptor 180)
- GRIN2A (glutamate ionotropic receptor NMDA type subunit 2A)
- HTRA1 (HtrA serine peptidase 1)
- IGF2R (insulin like growth factor 2 receptor)
- ITK (IL2 inducible T cell kinase)
- KCNA1 (potassium voltage-gated channel subfamily A member 1)
- KDM2A (lysine demethylase 2A)
- KDM3B (lysine demethylase 3B)
- KPNA3 (karyopherin subunit alpha 3)
- LARP4B (La ribonucleoprotein 4B)
- LOC100020173 (E3 SUMO-protein ligase RanBP2)
- LPGAT1 (lysophosphatidylglycerol acyltransferase 1)
- LRRC14
- LRRC4 (leucine rich repeat containing 4)
- MARK4 (microtubule affinity regulating kinase 4)
- MEF2C (myocyte enhancer factor 2C)
- MSL2 (MSL complex subunit 2)
- MT1A
- MTF2 (metal response element binding transcription factor 2)
- MYEF2 (myelin expression factor 2)
- NAB2 (NGFI-A binding protein 2)
- NDUFS7 (NADH:ubiquinone oxidoreductase core subunit S7)
- NFAT5 (nuclear factor of activated T cells 5)
- NLK (nemo like kinase)
- NPAS3 (neuronal PAS domain protein 3)
- NRIP1 (nuclear receptor interacting protein 1)
- NRXN3 (neurexin 3)
- NUFIP2 (nuclear FMR1 interacting protein 2)
- OGT (O-linked N-acetylglucosamine (GlcNAc) transferase)
- PAFAH1B2 (platelet activating factor acetylhydrolase 1b catalytic subunit 2)
- PBX1 (PBX homeobox 1)
- PCGF5 (polycomb group ring finger 5)
- PDF (peptide deformylase, mitochondrial)
- PER2 (period circadian regulator 2)
- PIGU (phosphatidylinositol glycan anchor biosynthesis class U)
- PLXDC2 (plexin domain containing 2)
- PODN (podocan)
- PRICKLE2 (prickle planar cell polarity protein 2)
- PRMT5 (protein arginine methyltransferase 5)
- RAD9B (RAD9 checkpoint clamp component B)
- RAPGEFL1
- RORB (RAR related orphan receptor B)
- RP11-343C2.12
- RP11-73M18.2
- RYBP (RING1 and YY1 binding protein)
- SERAC1 (serine active site containing 1)
- SFMBT1 (Scm like with four mbt domains 1)
- SFPQ (splicing factor proline and glutamine rich)
- SFRP1 (secreted frizzled related protein 1)
- SLC4A4 (solute carrier family 4 member 4)
- SLC9A6 (solute carrier family 9 member A6)
- SMG1 (SMG1 nonsense mediated mRNA decay associated PI3K related kinase)
- SRSF1 (serine and arginine rich splicing factor 1)
- SYNCRIP (synaptotagmin binding cytoplasmic RNA interacting protein)
- TAB3 (TGF-beta activated kinase 1 (MAP3K7) binding protein 3)
- TBCEL (tubulin folding cofactor E like)
- TMBIM4 (transmembrane BAX inhibitor motif containing 4)
- TRAF3 (TNF receptor associated factor 3)
- TSHZ1 (teashirt zinc finger homeobox 1)
- UBE2H (ubiquitin conjugating enzyme E2 H)
- UBE2W (ubiquitin conjugating enzyme E2 W)
- WDR26 (WD repeat domain 26)
- WDR5 (WD repeat domain 5)
- WT1 (WT1 transcription factor)
- ZBTB34 (zinc finger and BTB domain containing 34)
- ZDHHC18 (zDHHC palmitoyltransferase 18)
- ZFHX3 (zinc finger homeobox 3)
- ZIC5 (Zic family zinc finger 5)
